Regulon: Gorai.006G178000 targets
Species: Gossypium raimondii
Database: PlantRegMap
Method: promoter scan with the factor's binding motif, no further support

Genes with the motif in their promoter (456):
Gorai.002G100800, Gorai.010G168300, Gorai.002G048900, Gorai.009G228200, Gorai.005G140300, Gorai.003G128100, Gorai.007G248100, Gorai.011G261400, Gorai.001G077000, Gorai.001G027400, Gorai.013G072600, Gorai.001G250900, Gorai.006G053100, Gorai.002G197100, Gorai.011G114000, Gorai.002G150000, Gorai.011G038100, Gorai.008G279000, Gorai.004G193800, Gorai.006G245600, Gorai.007G300100, Gorai.003G123600, Gorai.007G113000, Gorai.013G262700, Gorai.002G058100,
Gorai.003G152300, Gorai.008G086900, Gorai.006G020900, Gorai.007G152800, Gorai.008G161200, Gorai.009G144300, Gorai.007G125600, Gorai.004G077700, Gorai.007G214600, Gorai.002G159900, Gorai.003G040600, Gorai.009G123600, Gorai.011G012000, Gorai.005G071300, Gorai.006G067800, Gorai.008G293600, Gorai.004G238000, Gorai.001G187300, Gorai.011G165000, Gorai.011G214300, Gorai.007G077200, Gorai.011G160900, Gorai.005G163200, Gorai.007G248400, Gorai.009G398400,
Gorai.013G124500, Gorai.002G083600, Gorai.010G218400, Gorai.003G018400, Gorai.009G237900, Gorai.003G031500, Gorai.006G064700, Gorai.006G019300, Gorai.009G254900, Gorai.009G259600, Gorai.003G101800, Gorai.008G103900, Gorai.007G282200, Gorai.006G243100, Gorai.001G112200, Gorai.005G147900, Gorai.013G178400, Gorai.006G093200, Gorai.006G004700, Gorai.008G062100, Gorai.004G057000, Gorai.009G030300, Gorai.012G132800, Gorai.004G066000, Gorai.009G067700,
Gorai.006G099200, Gorai.007G059200, Gorai.002G083700, Gorai.011G133200, Gorai.013G154500, Gorai.004G269900, Gorai.003G125100, Gorai.005G201000, Gorai.007G213100, Gorai.002G186500, Gorai.008G023900, Gorai.011G280200, Gorai.001G158100, Gorai.007G142300, Gorai.007G113600, Gorai.008G197400, Gorai.008G208400, Gorai.003G106500, Gorai.007G246500, Gorai.013G122400, Gorai.005G117300, Gorai.011G055600, Gorai.006G001800, Gorai.012G105600, Gorai.004G266600,
Gorai.002G265200, Gorai.005G203200, Gorai.009G069200, Gorai.008G170600, Gorai.006G001900, Gorai.008G095400, Gorai.013G026200, Gorai.002G003500, Gorai.011G122000, Gorai.011G246000, Gorai.007G121300, Gorai.008G010300, Gorai.006G000100, Gorai.005G205100, Gorai.003G147700, Gorai.005G072400, Gorai.013G106700, Gorai.012G001000, Gorai.012G078700, Gorai.012G015300, Gorai.011G129400, Gorai.006G190200, Gorai.001G146300, Gorai.003G179800, Gorai.004G168100,
Gorai.012G047800, Gorai.011G232200, Gorai.010G225400, Gorai.008G069600, Gorai.012G014100, Gorai.007G259200, Gorai.004G069600, Gorai.009G332600, Gorai.006G242400, Gorai.009G038500, Gorai.012G019700, Gorai.010G021100, Gorai.011G023600, Gorai.007G340800, Gorai.004G112200, Gorai.013G271200, Gorai.002G207500, Gorai.004G256800, Gorai.011G114100, Gorai.012G120800, Gorai.005G070300, Gorai.005G196700, Gorai.009G101100, Gorai.010G100700, Gorai.011G257000,
Gorai.004G286100, Gorai.004G059300, Gorai.007G001300, Gorai.013G037200, Gorai.007G014800, Gorai.005G120900, Gorai.010G064200, Gorai.006G127700, Gorai.007G140900, Gorai.009G079500, Gorai.006G246100, Gorai.006G168000, Gorai.005G162300, Gorai.008G121100, Gorai.007G057000, Gorai.009G107600, Gorai.008G148900, Gorai.004G279300, Gorai.011G083300, Gorai.008G223600, Gorai.007G000700, Gorai.003G129100, Gorai.005G256900, Gorai.011G190900, Gorai.002G231100,
Gorai.011G127500, Gorai.008G133300, Gorai.008G080500, Gorai.002G085600, Gorai.006G252700, Gorai.011G241600, Gorai.007G291700, Gorai.006G009300, Gorai.010G214300, Gorai.011G231100, Gorai.012G019900, Gorai.003G153800, Gorai.008G109100, Gorai.005G026700, Gorai.009G309700, Gorai.008G293000, Gorai.004G139900, Gorai.001G040100, Gorai.007G088900, Gorai.005G175200, Gorai.007G163800, Gorai.008G178000, Gorai.008G222400, Gorai.008G173700, Gorai.001G047600,
Gorai.012G060100, Gorai.005G046300, Gorai.002G112400, Gorai.005G239900, Gorai.008G145100, Gorai.010G002400, Gorai.004G064700, Gorai.005G237900, Gorai.010G075200, Gorai.013G147700, Gorai.013G015300, Gorai.007G342100, Gorai.008G144700, Gorai.003G107600, Gorai.002G008300, Gorai.008G159300, Gorai.002G147800, Gorai.009G299600, Gorai.003G010200, Gorai.002G264900, Gorai.013G165800, Gorai.007G323800, Gorai.001G134600, Gorai.011G100700, Gorai.007G162700,
Gorai.007G190300, Gorai.002G258300, Gorai.007G098100, Gorai.004G020300, Gorai.001G052800, Gorai.006G108600, Gorai.002G031800, Gorai.007G090900, Gorai.008G050900, Gorai.007G040600, Gorai.005G265900, Gorai.007G129100, Gorai.001G181300, Gorai.006G154000, Gorai.011G139600, Gorai.012G024600, Gorai.007G086900, Gorai.010G103500, Gorai.011G099600, Gorai.002G208400, Gorai.005G112000, Gorai.005G212100, Gorai.009G122400, Gorai.007G159100, Gorai.006G074300,
Gorai.003G116600, Gorai.008G250700, Gorai.003G156700, Gorai.005G237100, Gorai.010G086200, Gorai.005G160200, Gorai.008G227900, Gorai.003G084700, Gorai.010G194000, Gorai.009G329000, Gorai.004G060500, Gorai.006G013700, Gorai.001G122800, Gorai.004G255200, Gorai.012G106600, Gorai.002G148200, Gorai.005G076500, Gorai.011G052500, Gorai.007G048500, Gorai.007G332100, Gorai.007G303800, Gorai.003G107700, Gorai.013G020500, Gorai.006G087800, Gorai.005G256100,
Gorai.001G271200, Gorai.002G212500, Gorai.002G261300, Gorai.013G026800, Gorai.010G032500, Gorai.002G229200, Gorai.002G127600, Gorai.006G070600, Gorai.009G082500, Gorai.005G096400, Gorai.011G225300, Gorai.013G268100, Gorai.007G285400, Gorai.010G102800, Gorai.009G342800, Gorai.004G156700, Gorai.013G036800, Gorai.011G082400, Gorai.001G266400, Gorai.011G215300, Gorai.008G131500, Gorai.008G183600, Gorai.004G101500, Gorai.003G134000, Gorai.002G051000,
Gorai.002G015200, Gorai.010G154700, Gorai.002G231600, Gorai.010G079400, Gorai.011G042600, Gorai.003G037600, Gorai.007G059800, Gorai.003G156500, Gorai.012G037300, Gorai.N008500, Gorai.012G012200, Gorai.002G176400, Gorai.011G289700, Gorai.010G094300, Gorai.011G171100, Gorai.011G219300, Gorai.007G330400, Gorai.012G107600, Gorai.009G451600, Gorai.006G166300, Gorai.011G022300, Gorai.001G217600, Gorai.007G018800, Gorai.007G147300, Gorai.001G271100,
Gorai.008G145000, Gorai.011G153300, Gorai.002G179400, Gorai.004G227900, Gorai.006G032300, Gorai.006G221400, Gorai.005G085400, Gorai.009G001800, Gorai.005G057200, Gorai.010G049400, Gorai.003G114200, Gorai.004G106400, Gorai.013G171000, Gorai.008G206900, Gorai.009G258800, Gorai.007G232400, Gorai.013G205900, Gorai.011G003900, Gorai.013G156400, Gorai.010G040700, Gorai.011G096200, Gorai.006G261500, Gorai.013G241300, Gorai.009G300700, Gorai.013G227100,
Gorai.005G185200, Gorai.001G209400, Gorai.001G089700, Gorai.006G177500, Gorai.001G190600, Gorai.001G231000, Gorai.010G148700, Gorai.008G004800, Gorai.010G135100, Gorai.013G139800, Gorai.003G085900, Gorai.008G053200, Gorai.009G097900, Gorai.009G035500, Gorai.007G264500, Gorai.010G199100, Gorai.013G203800, Gorai.009G193300, Gorai.008G108000, Gorai.013G122900, Gorai.007G011300, Gorai.005G110400, Gorai.002G023500, Gorai.009G027000, Gorai.011G174800,
Gorai.008G168500, Gorai.012G184300, Gorai.010G238900, Gorai.004G031400, Gorai.005G076300, Gorai.009G336200, Gorai.011G036300, Gorai.004G207500, Gorai.008G294300, Gorai.011G222500, Gorai.007G288000, Gorai.006G024300, Gorai.010G155600, Gorai.007G196900, Gorai.007G337100, Gorai.010G206500, Gorai.007G097600, Gorai.013G017800, Gorai.005G095000, Gorai.002G130600, Gorai.009G365000, Gorai.007G256700, Gorai.002G247900, Gorai.013G209200, Gorai.007G229500,
Gorai.013G086600, Gorai.009G207200, Gorai.008G219700, Gorai.009G182500, Gorai.005G007500, Gorai.011G194000, Gorai.002G060200, Gorai.010G254600, Gorai.001G121900, Gorai.013G166300, Gorai.008G270500, Gorai.012G156300, Gorai.012G061500, Gorai.003G138400, Gorai.004G287000, Gorai.007G101200, Gorai.002G087800, Gorai.013G128900, Gorai.006G168400, Gorai.005G065400, Gorai.006G163200, Gorai.009G085900, Gorai.009G170100, Gorai.010G205400, Gorai.009G183800,
Gorai.006G206500, Gorai.009G057200, Gorai.004G103600, Gorai.009G386100, Gorai.002G062100, Gorai.013G026700, Gorai.002G132500, Gorai.005G076800, Gorai.007G131400, Gorai.008G279400, Gorai.001G078600, Gorai.007G360800, Gorai.010G070900, Gorai.012G114100, Gorai.009G378000, Gorai.007G017100, Gorai.007G037800, Gorai.013G056700, Gorai.005G027900, Gorai.011G012900, Gorai.013G225400, Gorai.007G018300, Gorai.006G064400, Gorai.008G220600, Gorai.006G022900,
Gorai.009G063400, Gorai.011G164500, Gorai.013G151600, Gorai.010G215200, Gorai.011G109700, Gorai.003G082100
